# Glyoxylate and dicarboxylate metabolism - Clostridium argentinense
KEGG pathway carg00630
Organism: Clostridium argentinense (Prokaryotes > Bacteria > Clostridia > Clostridium)
The steps and any description are KEGG's general ones. This genome's genes are matched to them by orthology.
Class: Metabolism > Carbohydrate metabolism

Reactions
Acetyl-CoA => Acetoacetyl-CoA. 2 Acetyl-CoA <=> CoA + Acetoacetyl-CoA (R00238, EC 2.3.1.9). Catalysed by acetyl-CoA C-acetyltransferase: RSJ17_07515.
(R)-3-Hydroxybutanoyl-CoA => Crotonoyl-CoA. (R)-3-Hydroxybutanoyl-CoA <=> Crotonoyl-CoA + H2O (R03027, EC 4.2.1.55). Catalysed by 3-hydroxybutyryl-CoA dehydratase: RSJ17_19045.
Glyoxylate + L-Glutamate => 2-Oxoglutarate + Glycine. Glycine + 2-Oxoglutarate <=> Glyoxylate + L-Glutamate (R00372, EC 2.6.1.-). Catalysed by 2-aminoadipate transaminase: RSJ17_12080.
Glyoxylate => Glycine. L-Alanine + Glyoxylate <=> Pyruvate + Glycine (R00369, EC 2.6.1.-). Catalysed by 2-aminoadipate transaminase: RSJ17_12080.
Glycine => L-Serine. 5,10-Methylenetetrahydrofolate + Glycine + H2O <=> Tetrahydrofolate + L-Serine (R00945, EC 2.1.2.1). Catalysed by glycine hydroxymethyltransferase: RSJ17_08665.
Hydroxypyruvate => D-Glycerate. D-Glycerate + NAD+ <=> Hydroxypyruvate + NADH + H+ (R01388, EC 1.1.1.81). Catalysed by glyoxylate/hydroxypyruvate/2-ketogluconate reductase: RSJ17_13105.
Hydroxypyruvate => D-Glycerate. D-Glycerate + NADP+ <=> Hydroxypyruvate + NADPH + H+ (R01392, EC 1.1.1.79, 1.1.1.81). Catalysed by glyoxylate/hydroxypyruvate/2-ketogluconate reductase: RSJ17_13105.
Glycine => Ammonia. Glycine + Tetrahydrofolate + NAD+ <=> 5,10-Methylenetetrahydrofolate + Ammonia + CO2 + NADH + H+ (R01221, EC 1.4.1.27). Catalysed by glycine cleavage system P protein (glycine dehydrogenase) subunit 1: RSJ17_08740; glycine cleavage system P protein (glycine dehydrogenase) subunit 2: RSJ17_08745; dihydrolipoyl dehydrogenase: RSJ17_08750; glycine cleavage system T protein (aminomethyltransferase): RSJ17_08730; glycine cleavage system H protein: RSJ17_08735.
L-Glutamate => L-threo-3-Methylaspartate. L-threo-3-Methylaspartate <=> L-Glutamate (R00262, EC 5.4.99.1). Catalysed by methylaspartate mutase sigma subunit: RSJ17_03840; methylaspartate mutase epsilon subunit: RSJ17_03850.
L-threo-3-Methylaspartate => Mesaconate. L-threo-3-Methylaspartate <=> Mesaconate + Ammonia (R03696, EC 4.3.1.2). Catalysed by methylaspartate ammonia-lyase: RSJ17_03855.
Glycolate <=> Glyoxylate. Glycolate + NADP+ <=> Glyoxylate + NADPH + H+ (R00465, EC 1.1.1.79). Catalysed by glyoxylate/hydroxypyruvate/2-ketogluconate reductase: RSJ17_13105.
L-Glutamate => L-Glutamine. ATP + L-Glutamate + Ammonia <=> ADP + Orthophosphate + L-Glutamine (R00253, EC 6.3.1.2). Catalysed by glutamine synthetase: RSJ17_10770.
D-Glycerate => 2-Phospho-D-glycerate. D-Glycerate + ATP <=> 2-Phospho-D-glycerate + ADP (R08572, EC 2.7.1.165). Catalysed by glycerate 2-kinase: RSJ17_05525.
N-Formylderivatives => Formate. L-Formylkynurenine + H2O <=> Formate + L-Kynurenine (R01959, EC 3.5.1.9). Catalysed by arylformamidase: RSJ17_09730.

Modules complete in this genome
Glycine cleavage system (M00621)
